Pathway: Lysine biosynthesis - Dialister hominis
KEGG pathway dho00300
Organism: Dialister hominis (Prokaryotes > Bacteria > other Bacillota > Dialister)
The steps and any description are KEGG's general ones. This genome's genes are matched to them by orthology.
Class: Metabolism > Amino acid metabolism

Lysine biosynthesis, acetyl-DAP pathway, aspartate => lysine (module M00525, complete in this genome)
(1) L-Aspartate => 4-Phospho-L-aspartate. ATP + L-Aspartate <=> ADP + 4-Phospho-L-aspartate (R00480, EC 2.7.2.4). Catalysed by aspartate kinase: Dia5BBH33_09930.
(2) 4-Phospho-L-aspartate => L-Aspartate 4-semialdehyde. L-Aspartate 4-semialdehyde + Orthophosphate + NADP+ <=> 4-Phospho-L-aspartate + NADPH + H+ (R02291, EC 1.2.1.11). Catalysed by aspartate-semialdehyde dehydrogenase: Dia5BBH33_09320.
(3) L-Aspartate 4-semialdehyde => (2S,4S)-4-Hydroxy-2,3,4,5-tetrahydrodipicolinate. L-Aspartate 4-semialdehyde + Pyruvate <=> (2S,4S)-4-Hydroxy-2,3,4,5-tetrahydrodipicolinate + H2O (R10147, EC 4.3.3.7). Catalysed by 4-hydroxy-tetrahydrodipicolinate synthase: dapA (Dia5BBH33_09310).
(4) (2S,4S)-4-Hydroxy-2,3,4,5-tetrahydrodipicolinate => 2,3,4,5-Tetrahydrodipicolinate. 2,3,4,5-Tetrahydrodipicolinate + NAD+ + H2O <=> (2S,4S)-4-Hydroxy-2,3,4,5-tetrahydrodipicolinate + NADH + H+ (R04198, EC 1.17.1.8). Catalysed by 4-hydroxy-tetrahydrodipicolinate reductase: dapB (Dia5BBH33_09330). Alternatively: 2,3,4,5-Tetrahydrodipicolinate + NADP+ + H2O <=> (2S,4S)-4-Hydroxy-2,3,4,5-tetrahydrodipicolinate + NADPH + H+ (R04199, EC 1.17.1.8). Catalysed by 4-hydroxy-tetrahydrodipicolinate reductase: dapB.
(5) 2,3,4,5-Tetrahydrodipicolinate => N-Acetyl-L-2-amino-6-oxopimelate. 2,3,4,5-Tetrahydrodipicolinate + Acetyl-CoA + H2O <=> N-Acetyl-L-2-amino-6-oxopimelate + CoA (R04364, EC 2.3.1.89). Catalysed by tetrahydrodipicolinate N-acetyltransferase: dapH (Dia5BBH33_04750).
(6) N-Acetyl-L-2-amino-6-oxopimelate => N6-Acetyl-LL-2,6-diaminoheptanedioate. N6-Acetyl-LL-2,6-diaminoheptanedioate + 2-Oxoglutarate <=> N-Acetyl-L-2-amino-6-oxopimelate + L-Glutamate (R04467, EC 2.6.1.-). Catalysed by aminotransferase: Dia5BBH33_04770.
(7) N6-Acetyl-LL-2,6-diaminoheptanedioate <=> LL-2,6-Diaminoheptanedioate. N6-Acetyl-LL-2,6-diaminoheptanedioate + H2O <=> Acetate + LL-2,6-Diaminoheptanedioate (R02733, EC 3.5.1.47). Catalysed by N-acetyldiaminopimelate deacetylase: Dia5BBH33_04760.
(8) LL-2,6-Diaminoheptanedioate <=> meso-2,6-Diaminoheptanedioate (R02735, EC 5.1.1.7). Catalysed by diaminopimelate epimerase: dapF (Dia5BBH33_09270).
(9) meso-2,6-Diaminoheptanedioate => L-Lysine. meso-2,6-Diaminoheptanedioate <=> L-Lysine + CO2 (R00451, EC 4.1.1.20). Catalysed by diaminopimelate decarboxylase: Dia5BBH33_11300, Dia5BBH33_20850.

Further reactions
* 2-Oxoadipate <=> L-2-Aminoadipate. L-2-Aminoadipate + 2-Oxoglutarate <=> 2-Oxoadipate + L-Glutamate (R01939, EC 2.6.1.39). Catalysed by 2-aminoadipate transaminase: Dia5BBH33_03010.
* N-Succinyl-2-L-amino-6-oxoheptanedioate <=> N-Succinyl-LL-2,6-diaminoheptanedioate. N-Succinyl-LL-2,6-diaminoheptanedioate + 2-Oxoglutarate <=> N-Succinyl-2-L-amino-6-oxoheptanedioate + L-Glutamate (R04475, EC 2.6.1.17). Catalysed by acetylornithine/N-succinyldiaminopimelate aminotransferase: Dia5BBH33_02330.
* 2,3,4,5-Tetrahydrodipicolinate <=> LL-2,6-Diaminoheptanedioate. LL-2,6-Diaminoheptanedioate + 2-Oxoglutarate <=> 2,3,4,5-Tetrahydrodipicolinate + L-Glutamate + H2O (R07613, EC 2.6.1.83). Catalysed by LL-diaminopimelate aminotransferase: Dia5BBH33_10870.
* meso-2,6-Diaminoheptanedioate => UDP-N-acetylmuramoyl-L-alanyl-gamma-D-glutamyl-meso-2,6-diaminopimelate. ATP + UDP-N-acetylmuramoyl-L-alanyl-D-glutamate + meso-2,6-Diaminoheptanedioate <=> ADP + Orthophosphate + UDP-N-acetylmuramoyl-L-alanyl-gamma-D-glutamyl-meso-2,6-diaminopimelate (R02788, EC 6.3.2.13). Catalysed by UDP-N-acetylmuramoyl-L-alanyl-D-glutamate--2,6-diaminopimelate ligase: murE (Dia5BBH33_09830).
* UDP-N-acetylmuramoyl-L-alanyl-gamma-D-glutamyl-meso-2,6-diaminopimelate => UDP-N-acetylmuramoyl-L-alanyl-D-glutamyl-6-carboxy-L-lysyl-D-alanyl-D-alanine. ATP + UDP-N-acetylmuramoyl-L-alanyl-gamma-D-glutamyl-meso-2,6-diaminopimelate + D-Alanyl-D-alanine <=> ADP + Orthophosphate + UDP-N-acetylmuramoyl-L-alanyl-D-glutamyl-6-carboxy-L-lysyl-D-alanyl-D-alanine (R04617, EC 6.3.2.10). Catalysed by UDP-N-acetylmuramoyl-tripeptide--D-alanyl-D-alanine ligase: murF (Dia5BBH33_09820).
* L-Homoserine <=> L-Aspartate 4-semialdehyde. L-Homoserine + NAD+ <=> L-Aspartate 4-semialdehyde + NADH + H+ (R01773, EC 1.1.1.3). Catalysed by homoserine dehydrogenase: Dia5BBH33_09660.
* L-Homoserine <=> L-Aspartate 4-semialdehyde. L-Homoserine + NADP+ <=> L-Aspartate 4-semialdehyde + NADPH + H+ (R01775, EC 1.1.1.3). Catalysed by homoserine dehydrogenase: Dia5BBH33_09660.

Modules complete in this genome
* Lysine biosynthesis, DAP aminotransferase pathway, aspartate => lysine (M00527)
* Lysine biosynthesis, acetyl-DAP pathway, aspartate => lysine (M00525)
